Pentose phosphate pathway in Methanomicrobium antiquum DSM 21220

Genome GCF_029633915.1 (Euryarchaeota); 2 of 8 orthologous groups present.

- RpiA, Ribose 5-phosphate isomerase A (COG0120; EC 5.3.1.6): L1994_RS07805 (WP_278098886.1, 228 aa)
- TalB, Transaldolase (COG0176; EC 2.2.1.2): L1994_RS11755 (WP_278099623.1, 238 aa)
Not found in this genome: Zwf (COG0364), Pgl (COG0363), Gnd (COG0362), Rpe (COG0036), RpiB (COG0698), TktA (COG0021)
